IMP biosynthesis via salvage pathway in Propionispira arboris

Class: Purine metabolism. Proteins placed by automatic annotation (unreviewed entries).

Sub-pathway: IMP from hypoxanthine
Step 1 of 1: hypoxanthine phosphoribosyltransferase (EC 2.4.2.8). Genes: SAMN05660742_12512 (A0A1H7D146)
  GMP + diphosphate = guanine + 5-phospho-alpha-D-ribose 1-diphosphate [RHEA:25424]
  IMP + diphosphate = hypoxanthine + 5-phospho-alpha-D-ribose 1-diphosphate [RHEA:17973]
